Fatty acid beta-oxidation in Sediminibacterium ginsengisoli

Class: Lipid metabolism. Proteins placed by automatic annotation (unreviewed entries).

Member: 3-hydroxyacyl-CoA dehydrogenase (EC 1.1.1.35). Genes: SAMN04488132_10435 (A0A1T4N0X4)
  a (3S)-3-hydroxyacyl-CoA + NAD(+) = a 3-oxoacyl-CoA + NADH + H(+) [RHEA:22432]
